Pathway: Selenocompound metabolism - Nitrospira sp. KM1
KEGG pathway nif00450
Organism: Nitrospira sp. KM1 (Prokaryotes > Bacteria > Nitrospirota > Nitrospira)
The steps and any description are KEGG's general ones. This genome's genes are matched to them by orthology.
Only part of this genome's gene assignments is listed here.
Class: Metabolism > Metabolism of other amino acids

Reactions
- L-Selenocysteine => L-Alanine + Hydrogen selenide. L-Selenocysteine + Reduced acceptor <=> Hydrogen selenide + L-Alanine + Acceptor (R03599, EC 4.4.1.16). Catalysed by cysteine desulfurase / selenocysteine lyase: W02_01390.
- Selenate => Adenylyl selenate. ATP + Selenate <=> Diphosphate + Adenylyl selenate (R04929, EC 2.7.7.4). Catalysed by bifunctional enzyme CysN/CysC: cysNC (W02_26900); sulfate adenylyltransferase subunit 2: cysD (W02_26890).
- Selenohomocysteine => L-Selenomethionine. Selenohomocysteine + 5-Methyltetrahydropteroyltri-L-glutamate <=> L-Selenomethionine + Tetrahydropteroyltri-L-glutamate (R09365, EC 2.1.1.13, 2.1.1.14). Catalysed by 5-methyltetrahydrofolate--homocysteine methyltransferase: metH (W02_04540); 5-methyltetrahydropteroyltriglutamate--homocysteine methyltransferase: metE (W02_05010).
- L-Selenomethionine => Selenomethionyl-tRNA(Met). ATP + L-Selenomethionine + tRNA(Met) <=> AMP + Diphosphate + Selenomethionyl-tRNA(Met) (R04773, EC 6.1.1.10). Catalysed by methionyl-tRNA synthetase: metG (W02_13100).
- Selenite => Hydrogen selenide. Hydrogen selenide + 3 NADP+ + 3 H2O <=> Selenite + 3 NADPH + 5 H+ (R03596, EC 1.8.1.9). Catalysed by thioredoxin reductase (NADPH): W02_09340, trxB (W02_33830).
- Methylselenic acid => Methaneselenol. 2 NADPH + 2 H+ + Methylselenic acid <=> 2 NADP+ + 2 H2O + Methaneselenol (R09372, EC 1.8.1.9). Catalysed by thioredoxin reductase (NADPH): W02_09340, trxB.
